Aminoacyl-tRNA synthetases in Nitratiruptor SB155-2

Genome GCF_000010325.1 (Campylobacterota); 22 of 26 orthologous groups present.

- AlaS, Alanyl-tRNA synthetase (COG0013; EC 6.1.1.7): NIS_RS08145 (WP_012082898.1, 850 aa)
  tRNA(Ala) + L-alanine + ATP = L-alanyl-tRNA(Ala) + AMP + diphosphate
- ArgS, Arginyl-tRNA synthetase (COG0018; EC 6.1.1.19): NIS_RS07980 (WP_012082865.1, 527 aa)
  tRNA(Arg) + L-arginine + ATP = L-arginyl-tRNA(Arg) + AMP + diphosphate
- AspS, Aspartyl-tRNA synthetase (COG0173; EC 6.1.1.12): NIS_RS04220 (WP_012082146.1, 589 aa)
  tRNA(Asp) + L-aspartate + ATP = L-aspartyl-tRNA(Asp) + AMP + diphosphate
- CysS, Cysteinyl-tRNA synthetase (COG0215; EC 6.1.1.16): NIS_RS05915 (WP_012082473.1, 465 aa)
  tRNA(Cys) + L-cysteine + ATP = L-cysteinyl-tRNA(Cys) + AMP + diphosphate
- GatA, Asp-tRNAAsn/Glu-tRNAGln amidotransferase A subunit or related amidase (COG0154; EC 6.3.5.7): NIS_RS06855 (WP_012082652.1, 442 aa)
  L-glutamyl-tRNA(Gln) + L-glutamine + ATP + H2O = L-glutaminyl-tRNA(Gln) + L-glutamate + ADP + phosphate + H(+)
- GatB, Asp-tRNAAsn/Glu-tRNAGln amidotransferase B subunit (COG0064): NIS_RS04660 (WP_012082231.1, 476 aa)
- GatC, Asp-tRNAAsn/Glu-tRNAGln amidotransferase C subunit (COG0721): NIS_RS06290 (WP_012082546.1, 111 aa)
- GlyS, Glycyl-tRNA synthetase beta subunit (COG0751; EC 6.1.1.14): NIS_RS04010 (WP_041354011.1, 676 aa)
  tRNA(Gly) + glycine + ATP = glycyl-tRNA(Gly) + AMP + diphosphate
- GlyQ, Glycyl-tRNA synthetase alpha subunit (COG0752; EC 6.1.1.14): NIS_RS08060 (WP_012082881.1, 290 aa)
  tRNA(Gly) + glycine + ATP = glycyl-tRNA(Gly) + AMP + diphosphate
- HisS, Histidyl-tRNA synthetase (COG0124; EC 6.1.1.21): NIS_RS04455 (WP_012082193.1, 406 aa), NIS_RS08650 (WP_012082995.1, 282 aa)
  tRNA(His) + L-histidine + ATP = L-histidyl-tRNA(His) + AMP + diphosphate + H(+)
- IleS, Isoleucyl-tRNA synthetase (COG0060; EC 6.1.1.5): NIS_RS06860 (WP_012082653.1, 918 aa)
  tRNA(Ile) + L-isoleucine + ATP = L-isoleucyl-tRNA(Ile) + AMP + diphosphate
- LeuS, Leucyl-tRNA synthetase (COG0495; EC 6.1.1.4): NIS_RS07820 (WP_012082834.1, 815 aa)
  tRNA(Leu) + L-leucine + ATP = L-leucyl-tRNA(Leu) + AMP + diphosphate
- LysU, Lysyl-tRNA synthetase (class II) (COG1190; EC 6.1.1.6): NIS_RS06305 (WP_012082549.1, 502 aa)
  tRNA(Lys) + L-lysine + ATP = L-lysyl-tRNA(Lys) + AMP + diphosphate
- MetG, Methionyl-tRNA synthetase (COG0143; EC 6.1.1.10): NIS_RS04335 (WP_012082169.1, 632 aa)
  tRNA(Met) + L-methionine + ATP = L-methionyl-tRNA(Met) + AMP + diphosphate
- PheS, Phenylalanyl-tRNA synthetase alpha subunit (COG0016; EC 6.1.1.20): NIS_RS03625 (WP_012082036.1, 326 aa)
  tRNA(Phe) + L-phenylalanine + ATP = L-phenylalanyl-tRNA(Phe) + AMP + diphosphate + H(+)
- PheT, Phenylalanyl-tRNA synthetase beta subunit (COG0072; EC 6.1.1.20): NIS_RS03630 (WP_012082037.1, 776 aa)
  tRNA(Phe) + L-phenylalanine + ATP = L-phenylalanyl-tRNA(Phe) + AMP + diphosphate + H(+)
- ProS, Prolyl-tRNA synthetase (COG0442; EC 6.1.1.15): NIS_RS05505 (WP_012082396.1, 569 aa)
  tRNA(Pro) + L-proline + ATP = L-prolyl-tRNA(Pro) + AMP + diphosphate
- SerS, Seryl-tRNA synthetase (COG0172; EC 6.1.1.11): NIS_RS07400 (WP_012082750.1, 414 aa)
  (1) tRNA(Ser) + L-serine + ATP = L-seryl-tRNA(Ser) + AMP + diphosphate + H(+). (2) tRNA(Sec) + L-serine + ATP = L-seryl-tRNA(Sec) + AMP + diphosphate + H(+)
- TrpS, Tryptophanyl-tRNA synthetase (COG0180; EC 6.1.1.2): NIS_RS07355 (WP_012082741.1, 330 aa)
  tRNA(Trp) + L-tryptophan + ATP = L-tryptophyl-tRNA(Trp) + AMP + diphosphate + H(+)
- TyrS, Tyrosyl-tRNA synthetase (COG0162; EC 6.1.1.1): NIS_RS04170 (WP_012082136.1, 399 aa)
  tRNA(Tyr) + L-tyrosine + ATP = L-tyrosyl-tRNA(Tyr) + AMP + diphosphate + H(+)
- ThrS, Threonyl-tRNA synthetase (COG0441; EC 6.1.1.3): NIS_RS00570 (WP_011979651.1, 613 aa)
  tRNA(Thr) + L-threonine + ATP = L-threonyl-tRNA(Thr) + AMP + diphosphate + H(+)
- ValS, Valyl-tRNA synthetase (COG0525; EC 6.1.1.9): NIS_RS05450 (WP_012082386.1, 871 aa)
  tRNA(Val) + L-valine + ATP = L-valyl-tRNA(Val) + AMP + diphosphate
Not found in this genome: AsnS (COG0017), GRS1 (COG0423), LysS (COG1384), SepRS (COG2024)
